# Pantothenate and CoA biosynthesis - Rhodobacter capsulatus
KEGG pathway rcp00770
Organism: Rhodobacter capsulatus (Prokaryotes > Bacteria > Alphaproteobacteria > Rhodobacter)
Projected from a reference pathway through KEGG orthologs, so not all of it need apply to this organism.
Class: Metabolism > Metabolism of cofactors and vitamins

## Coenzyme A biosynthesis, pantothenate => CoA (module M00120, complete in this genome)
(1) Pantothenate => D-4'-Phosphopantothenate. ATP + Pantothenate <=> ADP + D-4'-Phosphopantothenate (R03018, EC 2.7.1.33). Catalysed by type III pantothenate kinase: coaX (RCAP_rcc01539).
(2) D-4'-Phosphopantothenate => (R)-4'-Phosphopantothenoyl-L-cysteine. CTP + D-4'-Phosphopantothenate + L-Cysteine <=> CMP + Diphosphate + (R)-4'-Phosphopantothenoyl-L-cysteine (R04231, EC 6.3.2.5). Catalysed by phosphopantothenoylcysteine decarboxylase / phosphopantothenate---cysteine ligase: coaBC (RCAP_rcc00456).
(3) (R)-4'-Phosphopantothenoyl-L-cysteine => Pantetheine 4'-phosphate. (R)-4'-Phosphopantothenoyl-L-cysteine <=> Pantetheine 4'-phosphate + CO2 (R03269, EC 4.1.1.36). Catalysed by phosphopantothenoylcysteine decarboxylase / phosphopantothenate---cysteine ligase: coaBC.
(4) Pantetheine 4'-phosphate <=> Dephospho-CoA. ATP + Pantetheine 4'-phosphate <=> Diphosphate + Dephospho-CoA (R03035, EC 2.7.7.3). Catalysed by pantetheine-phosphate adenylyltransferase: coaD (RCAP_rcc01567).
(5) Dephospho-CoA => CoA. ATP + Dephospho-CoA <=> ADP + CoA (R00130, EC 2.7.1.24). Catalysed by dephospho-CoA kinase: coaE (RCAP_rcc00069).

## Pyrimidine degradation, uracil => beta-alanine, thymine => 3-aminoisobutanoate (module M00046, complete in this genome)
(1) Uracil <=> 5,6-Dihydrouracil. 5,6-Dihydrouracil + NAD+ <=> Uracil + NADH + H+ (R00977, EC 1.3.1.1). Catalysed by dihydropyrimidine dehydrogenase (NAD+) subunit PreT: RCAP_rcc02529; dihydropyrimidine dehydrogenase (NAD+) subunit PreA: RCAP_rcc02528.
(2) 5,6-Dihydrouracil => 3-Ureidopropionate. 5,6-Dihydrouracil + H2O <=> 3-Ureidopropionate (R02269, EC 3.5.2.2). Catalysed by dihydropyrimidinase: dht (RCAP_rcc02525).
(3) 3-Ureidopropionate => beta-Alanine. 3-Ureidopropionate + H2O <=> beta-Alanine + CO2 + Ammonia (R00905, EC 3.5.1.6). Catalysed by beta-ureidopropionase / N-carbamoyl-L-amino-acid hydrolase: amaB (RCAP_rcc02526).
(4) New starting compound: Thymine => (R)-5,6-Dihydrothymine. (R)-5,6-Dihydrothymine + NAD+ <=> Thymine + NADH + H+ (R11026, EC 1.3.1.1). Catalysed by dihydropyrimidine dehydrogenase (NAD+) subunit PreT: RCAP_rcc02529; dihydropyrimidine dehydrogenase (NAD+) subunit PreA: RCAP_rcc02528.
(5) (R)-5,6-Dihydrothymine => (R)-3-Ureidoisobutyrate. (R)-5,6-Dihydrothymine + H2O <=> (R)-3-Ureidoisobutyrate (R03055, EC 3.5.2.2). Catalysed by dihydropyrimidinase: dht.
(6) (R)-3-Ureidoisobutyrate => (R)-3-Amino-2-methylpropanoate. (R)-3-Ureidoisobutyrate + H2O <=> (R)-3-Amino-2-methylpropanoate + CO2 + Ammonia (R04666, EC 3.5.1.6). Catalysed by beta-ureidopropionase / N-carbamoyl-L-amino-acid hydrolase: amaB.

## Pantothenate biosynthesis, valine/L-aspartate => pantothenate (module M00119, partly present)
(1) L-Valine <=> 3-Methyl-2-oxobutanoic acid. L-Valine + 2-Oxoglutarate <=> 3-Methyl-2-oxobutanoic acid + L-Glutamate (R01214, EC 2.6.1.42). Catalysed by branched-chain amino acid aminotransferase: ilvE1 (RCAP_rcc02765), ilvE2 (RCAP_rcc03227).
(2) 3-Methyl-2-oxobutanoic acid => 2-Dehydropantoate. 5,10-Methylenetetrahydrofolate + 3-Methyl-2-oxobutanoic acid + H2O <=> Tetrahydrofolate + 2-Dehydropantoate (R01226, EC 2.1.2.11). Catalysed by 3-methyl-2-oxobutanoate hydroxymethyltransferase: panB (RCAP_rcc00428).
(3) 2-Dehydropantoate <=> (R)-Pantoate. Reaction R02472. No gene is listed for this step.
(4) New starting compound: L-Aspartate => beta-Alanine. Reaction R00489. No gene is listed for this step.
(5) (R)-Pantoate + beta-Alanine => Pantothenate. ATP + (R)-Pantoate + beta-Alanine <=> AMP + Diphosphate + Pantothenate (R02473, EC 6.3.2.1). Catalysed by pantoate--beta-alanine ligase: panC (RCAP_rcc00427).

## Further reactions
  3-Aminopropanal => beta-Alanine. 3-Aminopropanal + NAD+ + H2O <=> beta-Alanine + NADH + H+ (R00904, EC 1.2.1.3). Catalysed by aldehyde dehydrogenase (NAD+): RCAP_rcc00282, RCAP_rcc00544, aldH1 (RCAP_rcc02015).
  Pantetheine 4'-phosphate <=> Dephospho-CoA. Dephospho-CoA + H2O <=> Pantetheine 4'-phosphate + AMP (R03036, EC 3.6.1.9). Catalysed by nucleoside triphosphate diphosphatase: RCAP_rcc01779.
  CoA + Apo-[acyl-carrier protein] => Acyl-carrier protein + Adenosine 3',5'-bisphosphate. CoA + Apo-[acyl-carrier protein] <=> Adenosine 3',5'-bisphosphate + Acyl-carrier protein (R01625, EC 2.7.8.7). Catalysed by holo-[acyl-carrier protein] synthase: acpS (RCAP_rcc03313).
  Pyruvate => (S)-2-Acetolactate. (S)-2-Acetolactate + CO2 <=> 2 Pyruvate (R00226, EC 2.2.1.6). Catalysed by acetolactate synthase I/II/III large subunit: ilvI (RCAP_rcc01543); acetolactate synthase I/III small subunit: ilvH (RCAP_rcc01542).
  (S)-2-Acetolactate => (R)-2,3-Dihydroxy-3-methylbutanoate. (R)-2,3-Dihydroxy-3-methylbutanoate + NADP+ <=> (S)-2-Acetolactate + NADPH + H+ (R04439, EC 1.1.1.86). Catalysed by ketol-acid reductoisomerase: ilvC (RCAP_rcc01214).
  (R)-2,3-Dihydroxy-3-methylbutanoate => 3-Methyl-2-oxobutanoic acid. (R)-2,3-Dihydroxy-3-methylbutanoate <=> 3-Methyl-2-oxobutanoic acid + H2O (R04441, EC 4.2.1.9). Catalysed by dihydroxy-acid dehydratase: ilvD (RCAP_rcc02993).
  Pantetheine => Pantetheine 4'-phosphate. ATP + Pantetheine <=> ADP + Pantetheine 4'-phosphate (R02971, EC 2.7.1.33). Catalysed by type III pantothenate kinase: coaX.
  N-((R)-Pantothenoyl)-L-cysteine => (R)-4'-Phosphopantothenoyl-L-cysteine. ATP + N-((R)-Pantothenoyl)-L-cysteine <=> ADP + (R)-4'-Phosphopantothenoyl-L-cysteine (R04391, EC 2.7.1.33). Catalysed by type III pantothenate kinase: coaX.

## Compounds on the reference map, across all species
CoA; Pyruvate; L-Aspartate; Adenosine 3',5'-bisphosphate; L-Cysteine; beta-Alanine; Uracil; 3-Methyl-2-oxobutanoic acid; L-Valine; Acyl-carrier protein; 5,6-Dihydrouracil; (R)-Pantoate; Spermine; Pantetheine; Pantothenate; Dephospho-CoA; 2-Dehydropantoate; (R)-4-Dehydropantoate; (R)-3,3-Dimethylmalate; Pantetheine 4'-phosphate; 3-Ureidopropionate; D-4'-Phosphopantothenate; Apo-[acyl-carrier protein]; N-((R)-Pantothenoyl)-L-cysteine; (R)-2,3-Dihydroxy-3-methylbutanoate; (R)-4'-Phosphopantothenoyl-L-cysteine; 3-Aminopropanal; Pantothenol; (S)-2-Acetolactate; (R)-4-Phosphopantoate

## Modules complete in this genome
  Valine/isoleucine biosynthesis, pyruvate => valine / 2-oxobutanoate => isoleucine (M00019)
  Pyrimidine degradation, uracil => beta-alanine, thymine => 3-aminoisobutanoate (M00046)
  Coenzyme A biosynthesis, pantothenate => CoA (M00120)

## Related pathways
  Glycolysis / Gluconeogenesis; Pyrimidine metabolism; Alanine, aspartate and glutamate metabolism; Cysteine and methionine metabolism; Arginine and proline metabolism; beta-Alanine metabolism; Propanoate metabolism
